A KEGG organism pathway
Organism: Rubrobacter xylanophilus (Prokaryotes > Bacteria > Actinomycetota > Rubrobacter)
The steps and any description are KEGG's general ones. This genome's genes are matched to them by orthology.

Genes
  Rxyl_0912: enolase [K01689; EC 4.2.1.11]
  Rxyl_1418: Polyribonucleotide nucleotidyltransferase [K00962; EC 2.7.7.8]
  Rxyl_1604: RNAse R [K12573; EC 3.1.13.1]
  Rxyl_1655: transcription termination factor Rho [K03628]
  Rxyl_1425: metal dependent phosphohydrolase [K18682; EC 3.1.-.-]
  Rxyl_1420: conserved hypothetical protein [K12574; EC 3.1.-.-]
  Rxyl_0784: Chaperone DnaK [K04043]
  Rxyl_0814: chaperonin GroEL [K04077; EC 5.6.1.7]
  Rxyl_2935: Polyphosphate kinase [K00937; EC 2.7.4.1]
  Rxyl_0806: metal dependent phosphohydrolase [K00970; EC 2.7.7.19]
  Rxyl_2803: Polynucleotide adenylyltransferase region [K00974; EC 2.7.7.72, 3.1.3.-, 3.1.4.-]

Name of this pathway: RNA degradation - Rubrobacter xylanophilus
KEGG pathway rxy03018
Class: Genetic Information Processing > Folding, sorting and degradation
